One subsystem of Path2Models BMID000000141837, a genome-scale metabolic model of Caldicellulosiruptor kronotskyensis (strain DSM 18902 / VKM B-2412 / 2002): 22 reactions and 32 genes.
The model assigns no subsystems; reactions are grouped by the KEGG pathway of their KEGG reaction, so a group may be only a fragment of its pathway. Arrows are two-way because the pipeline did not curate directions.

1. 5-phosphoribosylamine:diphosphate phospho-alpha-D-ribosyltransferase (glutamate-amidating), EC 2.4.2.14
   H2O + L-glutamine zwitterion + 5-phosphoribosyl diphosphate <=> diphosphate(3-) + 5-phosphonato-D-ribosylaminium(1-) + L-glutamate  (intracellular)
   Genes: Calkro_1262 or MetaCyc_GI5C_1304_MONOMER

2. hydrogen-carbonate:L-glutamine amido-ligase (ADP-forming, carbamate-phosphorylating), EC 6.3.5.5
   H2O + 2 ATP + L-glutamine zwitterion + bicarbonate <=> 2 H(+) + carbamoyl phosphate(2-) + 2 ADP + L-glutamate + phosphate  (intracellular)
   Genes: Calkro_1173 or Calkro_1174 or Calkro_1327 or MetaCyc_GI5C_1205_MONOMER or MetaCyc_GI5C_1206_MONOMER or MetaCyc_GI5C_1369_MONOMER

3. carbamoyl-phosphate:L-aspartate carbamoyltransferase, EC 2.1.3.2
   H(+) + N-carbamoyl-L-aspartate(2-) + phosphate <=> carbamoyl phosphate(2-) + L-aspartate(1-)  (intracellular)
   Genes: Calkro_1330 or MetaCyc_GI5C_1372_MONOMER

4. IMP:L-aspartate ligase (GDP-forming), EC 6.3.4.4
   H(+) + IMP(2-) + L-aspartate(1-) + GTP <=> 2 H(+) + GDP(2-) + N(6)-(1,2-dicarboxylatoethyl)-AMP(4-) + phosphate  (intracellular)
   Genes: Calkro_0037 or MetaCyc_GI5C_37_MONOMER

5. N6-(1,2-dicarboxyethyl)AMP AMP-lyase (fumarate-forming), EC 4.3.2.2
   AMP + fumarate(2-) <=> N(6)-(1,2-dicarboxylatoethyl)-AMP(4-)  (intracellular)
   Genes: Calkro_1568 or MetaCyc_GI5C_1609_MONOMER

6. L-aspartate:L-glutamine amido-ligase (AMP-forming), EC 6.3.5.4
   H2O + ATP + L-glutamine zwitterion + L-aspartate(1-) <=> H(+) + diphosphate(3-) + AMP + L-asparagine zwitterion + L-glutamate  (intracellular)
   Genes: Calkro_1175 or Calkro_1982 or MetaCyc_GI5C_1207_MONOMER

7. L-aspartate:ammonia ligase (AMP-forming), EC 6.3.1.1, 6.3.5.4
   H(+) + diphosphate(3-) + AMP + L-asparagine zwitterion <=> NH4(+) + ATP + L-aspartate(1-)  (intracellular)
   Genes: Calkro_1175 or MetaCyc_GI5C_1207_MONOMER

8. L-Aspartic acid:oxygen oxidoreductase (deaminating), EC 1.4.3.15, 1.4.3.16, 1.4.3.2
   H2O + dioxygen + L-aspartate(1-) <=> NH4(+) + hydrogen peroxide + oxaloacetate  (intracellular)
   Genes: Calkro_1487

9. L-Aspartate ammonia-lyase, EC 3.5.1.38, 4.3.1.1
   NH4(+) + fumarate(2-) <=> L-aspartate(1-)  (intracellular)
   Genes: Calkro_2159

10. L-Aspartate:2-oxoglutarate aminotransferase, EC 2.6.1.1
   oxaloacetate + L-glutamate <=> 2-oxoglutarate + L-aspartate(1-)  (intracellular)
   Genes: Calkro_1569

11. L-Glutamate:NADP+ oxidoreductase (transaminating), EC 1.4.1.13
   H(+) + 2-oxoglutarate + L-glutamine zwitterion + NADPH <=> NADP(+) + 2 L-glutamate  (intracellular)
   Genes: Calkro_1982 or Calkro_1569 or Calkro_1175 or MetaCyc_GI5C_176_MONOMER

12. L-glutamate:NAD+ oxidoreductase (transaminating), EC 1.4.1.14
   H(+) + NADH(2-) + 2-oxoglutarate + L-glutamine zwitterion <=> NAD(+) + 2 L-glutamate  (intracellular)
   Genes: Calkro_1982 or Calkro_1569 or Calkro_1175

13. L-Glutamate:ammonia ligase (ADP-forming), EC 6.3.1.2
   H(+) + L-glutamine zwitterion + ADP + phosphate <=> NH4(+) + ATP + L-glutamate  (intracellular)
   Genes: Calkro_1983 or MetaCyc_GI5C_2033_MONOMER

14. L-glutamine:D-fructose-6-phosphate isomerase (deaminating), EC 2.6.1.16
   L-glutamine zwitterion + beta-D-fructofuranose 6-phosphate(2-) <=> 2-ammonio-2-deoxy-D-glucopyranose 6-phosphate(1-) + L-glutamate  (intracellular)
   Genes: Calkro_0098 or Calkro_0231 or MetaCyc_GI5C_233_MONOMER or MetaCyc_GI5C_100_MONOMER

15. L-Glutamine amidohydrolase, EC 1.4.1.13, 1.4.7.1, 3.5.1.2, 3.5.1.38, 4.3.3.6, 6.3.5.4, 6.3.5.5
   H2O + L-glutamine zwitterion <=> NH4(+) + L-glutamate  (intracellular)
   Genes: Calkro_1983 or MetaCyc_GI5C_639_MONOMER or MetaCyc_GI5C_1205_MONOMER or MetaCyc_GI5C_1206_MONOMER or MetaCyc_GI5C_1369_MONOMER or MetaCyc_GI5C_176_MONOMER or MetaCyc_GI5C_1207_MONOMER

16. L-glutamate:NAD+ oxidoreductase (deaminating), EC 1.4.1.2, 1.4.1.3, 1.4.1.4
   H2O + NAD(+) + L-glutamate <=> H(+) + NADH(2-) + NH4(+) + 2-oxoglutarate  (intracellular)
   Genes: Calkro_1569 or Calkro_1982

17. L-Glutamate:NADP+ oxidoreductase (deaminating), EC 1.4.1.13, 1.4.1.2, 1.4.1.3, 1.4.1.4
   H2O + NADP(+) + L-glutamate <=> H(+) + NH4(+) + 2-oxoglutarate + NADPH  (intracellular)
   Genes: Calkro_1569 or Calkro_1982 or MetaCyc_GI5C_176_MONOMER

18. L-Alanine:2-oxoglutarate aminotransferase, EC 2.6.1.2
   pyruvate + L-glutamate <=> 2-oxoglutarate + L-alanine zwitterion  (intracellular)
   Genes: Calkro_1569

19. L-Asparagine amidohydrolase, EC 3.5.1.1, 3.5.1.38, 3.5.5.4
   NH4(+) + L-aspartate(1-) <=> L-asparagine zwitterion + H2O  (intracellular)
   Genes: Calkro_1175

20. Carbon-dioxide:ammonia ligase (ADP-forming,carbamate-phosphorylating), EC 6.3.4.16
   3 H(+) + carbamoyl phosphate(2-) + 2 ADP + phosphate <=> CO(2) + NH4(+) + H2O + 2 ATP  (intracellular)
   Genes: MetaCyc_GI5C_1205_MONOMER or MetaCyc_GI5C_1206_MONOMER or MetaCyc_GI5C_1369_MONOMER

21. L-Citrulline:L-aspartate ligase (AMP-forming), EC 6.3.4.5
   H(+) + diphosphate(3-) + AMP + (N(omega)-L-arginino)succinate(1-) <=> L-citrulline zwitterion + ATP + L-aspartate(1-)  (intracellular)
   Genes: Calkro_1451 or MetaCyc_GI5C_1492_MONOMER

22. 2-(Nomega-L-arginino)succinate arginine-lyase (fumarate-forming), EC 4.3.2.1
   L-argininium(1+) + fumarate(2-) <=> (N(omega)-L-arginino)succinate(1-)  (intracellular)
   Genes: Calkro_1452 or MetaCyc_GI5C_1493_MONOMER

Subsystem: Alanine, aspartate and glutamate metabolism